Gut microbiome atlas model msp_1002: Retinol metabolism
Organism: unclassified Ruminococcaceae (metagenomic species pangenome msp_1002)
3 reactions.
The model file names no subsystems; reactions are grouped by the subsystem or pathway that their identifiers have in BiGG, VMH, KEGG or MetaCyc, so a group may be only a fragment of its pathway.

- NADH + H+ + Retinal -> NAD + Retinol in the cytosol. Retinol:NAD+ oxidoreductase (EC 1.1.1.105, 1.1.1.1), no gene assigned.
- NADH + H+ + 11-cis-Retinal -> NAD + 11-cis-Retinol in the cytosol. 11-cis-Retinol:NAD+ oxidoreductase (EC 1.1.1.105, 1.1.1.-), no gene assigned.
- NADH + H+ + 9-cis-Retinal -> NAD + 9-cis-Retinol in the cytosol. rxn11893 (EC 1.1.1.-, 1.1.1.315), no gene assigned.